enam
Organism: Xenopus tropicalis

Receptors in cell-cell communication lists:
cd63: listed by ConnectomeDB2025; inferred from the human pair; PMID 17708745